Glycine and Serine Metabolism in Sphingorhabdus flavimaris SMR4y
Subsystem of EMBL GEMs Sphingorhabdus flavimaris SMR4y, a genome-scale metabolic model of Sphingorhabdus flavimaris SMR4y. It holds 9 reactions and 10 genes.
The model file names no subsystems; reactions are grouped by the subsystem or pathway that their identifiers have in BiGG, VMH, KEGG or MetaCyc, so a group may be only a fragment of its pathway.

reaction | equation | compartment | EC | gene rule | PMID
DSERDHr: D-serine dehydrogenase | NADP+ + D-Serine ⇌ 2-Aminomalonate semialdehyde + H+ + NADPH | cytosol | - | WP_089133863.1 | -
LSERDHr: L-serine dehydrogenase | NADP+ + L-Serine ⇌ 2-Aminomalonate semialdehyde + H+ + NADPH | cytosol | 1.1.1.276 | WP_089133863.1 | -
GLYCK2: Glycerate kinase | ATP + (R)-Glycerate → D-Glycerate 2-phosphate + ADP + H+ | cytosol | 2.7.1.31 | WP_089133032.1 | -
PGCD: Phosphoglycerate dehydrogenase | 3-Phospho-D-glycerate + NAD+ → 3-Phosphohydroxypyruvate + H+ + NADH | cytosol | 1.1.1.95 | WP_089133431.1 | -
PSERT: Phosphoserine transaminase | 3-Phosphohydroxypyruvate + L-Glutamate → 2-Oxoglutarate + O-Phospho-L-serine | cytosol | 2.6.1.52 | WP_089133430.1 | -
PSP_L: Phosphoserine phosphatase (L-serine) | H2O + O-Phospho-L-serine → Phosphate + L-Serine | cytosol | 3.1.3.3 | WP_089134685.1 or WP_089134768.1 | -
GHMT2r: Glycine hydroxymethyltransferase, reversible | L-Serine + 5,6,7,8-Tetrahydrofolate ⇌ Glycine + H2O + 5,10-Methylenetetrahydrofolate | cytosol | 2.1.2.1 | WP_089132790.1 | -
GLYAT: Glycine C-acetyltransferase | Acetyl-CoA + Glycine ⇌ L-2-Amino-3-oxobutanoate + CoA | cytosol | 2.3.1.37 | WP_089133258.1 | -
SERD_L: L-serine deaminase | L-Serine → Ammonium + Pyruvate | cytosol | 4.3.1.19 | WP_089132271.1 or WP_089133526.1 | -

Genes: WP_089133863.1, WP_089132790.1, WP_089133258.1, WP_089133032.1, WP_089133431.1, WP_089133430.1, WP_089134685.1, WP_089134768.1, WP_089132271.1, WP_089133526.1